MapMan bin: RNA biosynthesis > organelle machinery > RNA polymerase activities > plastid-encoded RNA polymerase (PEP) complex > essential co-factor components > component PAP9/FSD2
Species: Acer truncatum
Database: MapMan bin assignment (PLAZA 5.0)
Identifier: 15.6.1.2.2.9
Parent bin: RNA biosynthesis > organelle machinery > RNA polymerase activities > plastid-encoded RNA polymerase (PEP) complex > essential co-factor components

Genes assigned to this bin (2):
- Atru.chr6.138
- Atru.chr6.1967
